A KEGG organism pathway
Organism: Penaeus japonicus (kuruma prawn) (Eukaryotes > Animals > other Arthropods > Crustaceans)
Genes are placed on KEGG's reference pathway by orthology. The organism may not use every step.

Reaction sequence 1:
1) Starch => D-Glucose 1-phosphate. Starch + Orthophosphate <=> Amylose + D-Glucose 1-phosphate (R02111, EC 2.4.1.1). Catalysed by glycogen phosphorylase: Glyp (122246447); glycogen debranching enzyme: 122251878.
2) D-Glucose 1-phosphate <=> D-Glucose 6-phosphate (R08639, EC 5.4.2.2). Catalysed by phosphoglucomutase: Pgm1 (122262034).

Further reactions:
* Amylose <=> Starch (R02110, EC 2.4.1.18). Catalysed by 1,4-alpha-glucan branching enzyme: AGBE (122250103).
* UDP-glucose => Amylose. UDP-glucose + Amylose <=> UDP + Amylose (R00292, EC 2.4.1.11). Catalysed by glycogen synthase: GlyS (122263057); glycogenin: Gyg (122252141).
* D-Glucose 6-phosphate <=> D-Fructose 6-phosphate (R00771, EC 5.3.1.9). Catalysed by glucose-6-phosphate isomerase: 122255165.
* UDP-glucose + D-Glucose 6-phosphate => alpha,alpha'-Trehalose 6-phosphate. UDP-glucose + alpha-D-Glucose 6-phosphate <=> UDP + alpha,alpha'-Trehalose 6-phosphate (R02737, EC 2.4.1.15). Catalysed by trehalose 6-phosphate synthase/phosphatase: LOC122243880 (122243880), LOC122266964 (122266964).
* alpha,alpha'-Trehalose 6-phosphate => alpha,alpha-Trehalose. alpha,alpha'-Trehalose 6-phosphate + H2O <=> alpha,alpha-Trehalose + Orthophosphate (R02778, EC 3.1.3.12). Catalysed by trehalose 6-phosphate synthase/phosphatase: LOC122243880, LOC122266964.
* Starch => D-Glucose. Starch + H2O <=> D-Glucose + Starch (R01790, EC 3.2.1.3). Catalysed by maltase-glucoamylase: 122263683.
* Maltose => D-Glucose. Maltose + H2O <=> 2 D-Glucose (R00028, EC 3.2.1.20). Catalysed by alpha-glucosidase: 122244059, 122249108, 122256020, 122265142; maltase-glucoamylase: 122263683.
* Dextrin => D-Glucose. Dextrin + H2O <=> D-Glucose + Dextrin (R01791, EC 3.2.1.3). Catalysed by maltase-glucoamylase: 122263683.
* UDP-glucose => D-Glucose 1-phosphate. UDP-glucose + H2O <=> UMP + D-Glucose 1-phosphate (R00287, EC 3.6.1.9). Catalysed by ectonucleotide pyrophosphatase/phosphodiesterase family member 1/3: LOC122244986 (122244986), LOC122259898 (122259898), LOC122262973 (122262973), LOC122263040 (122263040).
* Sucrose => D-Glucose + D-Fructose. Sucrose + H2O <=> D-Fructose + D-Glucose (R00801, EC 3.2.1.20). Catalysed by alpha-glucosidase: 122244059, 122249108, 122256020, 122265142; maltase-glucoamylase: 122263683.

Other genes on the map:
* 122253070: phosphoglucomutase / phosphopentomutase [K15779; EC 5.4.2.2, 5.4.2.7]

The pathway described above: Starch and sucrose metabolism - Penaeus japonicus (kuruma prawn)
KEGG pathway pja00500
Class: Metabolism > Carbohydrate metabolism

Modules complete in this genome:
* Glycogen degradation, glycogen => glucose-6P (M00855)
* Glycogen biosynthesis, glucose-1P => glycogen/starch (M00854)
